A KEGG organism pathway
Organism: Trichomycterus rosablanca (Eukaryotes > Animals > Fishes > Siluriformes)
Genes are placed on KEGG's reference pathway by orthology. The organism may not use every step.

## Interactions and regulation (reference wiring, genes placed by orthology)
* Key: -> activation, -| inhibition, => induced expression, =| repressed expression, --- binding, -+- dissociation, ..> indirect effect, -/- lost interaction, ... state change.
* hgs --- tsg101b/134309493 [TSG101]
* ppiaa/ppiab --- tnpo3
* tnpo3 --- cpsf6/134331334 [CPSF6_7]
* cpsf6/134331334 [CPSF6_7] --- tnpo3
* tnpo3 --- ppiaa/ppiab
* ran --- xpo1b/xpo1a
* aff4 --- cdk9; ccnt2b/ccnt2a/ccnt1; ell2/ell/134323684 [ELL]; mllt3/mllt1a
* cdk9 phosphorylates nelfa/nelfb/nelfcd and supt4h1/supt5h

## Genes
* furinb (134309866): furin [K01349; EC 3.4.21.75]
* furina (134331601): furin [K01349; EC 3.4.21.75]
* cdk9 (134330424): cyclin-dependent kinase 9 [K02211; EC 2.7.11.22, 2.7.11.23]
* ppiaa (134318438): peptidyl-prolyl cis-trans isomerase A (cyclophilin A) [K03767; EC 5.2.1.8]
* ppiab (134332154): peptidyl-prolyl cis-trans isomerase A (cyclophilin A) [K03767; EC 5.2.1.8]
* 134310076: C-C chemokine receptor type 5 [K04180]
* 134310077: C-C chemokine receptor type 5 [K04180]
* 134310078: C-C chemokine receptor type 5 [K04180]
* cxcr4a (134316478): C-X-C chemokine receptor type 4a [K04189]
* cxcr4b (134323930): C-X-C chemokine receptor type 4b [K04189]
* crebbpb (134300179): E1A/CREB-binding protein [K04498; EC 2.3.1.48]
* 134304331: E1A/CREB-binding protein [K04498; EC 2.3.1.48]
* ep300a (134321383): E1A/CREB-binding protein [K04498; EC 2.3.1.48]
* ep300b (134334588): E1A/CREB-binding protein [K04498; EC 2.3.1.48]
* kat2b (134330481): histone acetyltransferase [K06062; EC 2.3.1.48]
* kat2a (134336225): histone acetyltransferase [K06062; EC 2.3.1.48]
* cd4-1 (134310088): CD4-1 molecule [K06454]
* ran (134319613): GTP-binding nuclear protein Ran [K07936]
* pin1 (134329427): peptidyl-prolyl cis-trans isomerase NIMA-interacting 1 [K09578; EC 5.2.1.8]
* map1b (134303472): microtubule-associated protein 1 [K10429]
* map1aa (134304009): microtubule-associated protein 1 [K10429]
* map1sb (134311215): microtubule-associated protein 1 [K10429]
* map1ab (134319492): microtubule-associated protein 1 [K10429]
* map1sa (134331449): microtubule-associated protein 1 [K10429]
* 134330141: SWI/SNF-related matrix-associated actin-dependent regulator of chromatin subfamily B member 1 [K11648]
* hgs (134333610): hepatocyte growth factor-regulated tyrosine kinase substrate [K12182]
* tsg101b (134304067): ESCRT-I complex subunit TSG101 [K12183]
* 134309493: ESCRT-I complex subunit TSG101 [K12183]
* chmp6b (134321258): charged multivesicular body protein 6 [K12195]
* vps4b (134312080): vacuolar protein-sorting-associated protein 4 [K12196]
* vps4a (134318752): vacuolar protein-sorting-associated protein 4 [K12196]
* 134331284: vacuolar protein-sorting-associated protein 4 [K12196]
* pdcd6ip (134332009): programmed cell death 6-interacting protein [K12200]
* xpo1b (134325104): exportin-1 [K14290]
* xpo1a (134328652): exportin-1 [K14290]
* nup153 (134331642): nuclear pore complex protein Nup153 [K14296]
* cpsf6 (134316791): cleavage and polyadenylation specificity factor subunit 6/7 [K14398]
* 134331334: cleavage and polyadenylation specificity factor subunit 6/7 [K14398]
* supt4h1 (134303535): transcription elongation factor SPT4 [K15171]
* supt5h (134334155): transcription elongation factor SPT5 [K15172]
* nelfa (134311705): negative elongation factor A [K15179]
* nelfb (134335319): negative elongation factor B [K15180]
* nelfcd (134316981): negative elongation factor C/D [K15181]
* 134323684: RNA polymerase II elongation factor ELL [K15183]
* ell2 (134330174): RNA polymerase II elongation factor ELL [K15183]
* ell (134331298): RNA polymerase II elongation factor ELL [K15183]
* aff4 (134330107): AF4/FMR2 family member 4 [K15185]
* mllt3 (134312265): YEATS domain-containing protein 1/3 [K15187]
* mllt1a (134317527): YEATS domain-containing protein 1/3 [K15187]
* ccnt2b (134304042): cyclin T [K15188]
* ccnt2a (134323921): cyclin T [K15188]
* ccnt1 (134333185): cyclin T [K15188]
* tnpo3 (134313041): transportin-3 [K15436]
* 134301480: protein bicaudal D [K18739]
* 134318314: protein bicaudal D [K18739]
* zgc:162200 (134318374): protein bicaudal D [K18739]
* 134322813: protein bicaudal D [K18739]
* bicd1a (134323313): protein bicaudal D [K18739]
* psip1a (134314776): PC4 and SFRS1-interacting protein [K25057]
* serinc5 (134335052): serine incorporator 5 [K25655]
* mdfic (134324509): MyoD family inhibitor domain-containing protein [K27688]

Name of this pathway: Viral life cycle - HIV-1 - Trichomycterus rosablanca
KEGG pathway trn03250
Class: Genetic Information Processing > Information processing in viruses
